Fatty acid metabolism in Lachancea fermentati
Subsystem of ecModel (Yeast-Species-GEMs, ec_Lachancea_fermentati_GEM), a genome-scale metabolic model of Lachancea fermentati. It holds 132 reactions and 19 genes.

- 3-oxooctadecanoyl-CoA + CoA → acetyl-CoA + palmitoyl-CoA in the peroxisome. acetyl-CoA C-acyltransferase (palmitoyl-CoA) (EC 2.3.1.16), encoded by POT1.
- AMP + diphosphate + palmitoyl-CoA → ATP + CoA + palmitate in the peroxisome. fatty-acid--CoA ligase (hexadecanoate) (reversible) (EC 6.2.1.3), encoded by FAA2.
- ATP + CoA + palmitate → AMP + diphosphate + palmitoyl-CoA in the peroxisome. fatty-acid--CoA ligase (hexadecanoate) (EC 6.2.1.3), encoded by FAA2.
- oxygen [peroxisome] + palmitoyl-CoA [peroxisome] + 8.547e-07 prot_A0A1G4MGK9 [cytoplasm] → hexadec-2-enoyl-CoA [peroxisome] + hydrogen peroxide [peroxisome]. acyl-CoA oxidase (hexadecanoyl-CoA) (No1), encoded by POX1.
- 3-oxohexacosanoyl-CoA + CoA → acetyl-CoA + tetracosanoyl-CoA in the peroxisome. acetyl-CoA C-acyltransferase (tetracosanoyl-CoA) (EC 2.3.1.16), encoded by POT1.
- oxygen [peroxisome] + tetracosanoyl-CoA [peroxisome] + 8.547e-07 prot_A0A1G4MGK9 [cytoplasm] → hydrogen peroxide [peroxisome] + trans-tetracos-2-enoyl-CoA [peroxisome]. acyl-CoA oxidase (tetracosanoyl-CoA) (No1), encoded by POX1.
- 3-oxopalmitoyl-CoA + CoA → acetyl-CoA + myristoyl-CoA in the peroxisome. acetyl-CoA C-acyltransferase (myristoyl-CoA) (EC 2.3.1.16), encoded by POT1.
- AMP + diphosphate + myristoyl-CoA → ATP + CoA + myristate in the peroxisome. fatty-acid--CoA ligase (tetradecanoate) (reversible) (EC 6.2.1.3), encoded by FAA2.
- ATP + CoA + myristate → AMP + diphosphate + myristoyl-CoA in the peroxisome. fatty-acid--CoA ligase (tetradecanoate) (EC 6.2.1.3), encoded by FAA2.
- myristoyl-CoA [peroxisome] + oxygen [peroxisome] + 8.547e-07 prot_A0A1G4MGK9 [cytoplasm] → hydrogen peroxide [peroxisome] + trans-tetradec-2-enoyl-CoA [peroxisome]. acyl-CoA oxidase (tetradecanoyl-CoA) (No1), encoded by POX1.
- 3-oxotetradecanoyl-CoA + CoA → acetyl-CoA + lauroyl-CoA in the peroxisome. acetyl-CoA C-acyltransferase (lauroyl-CoA) (EC 2.3.1.16), encoded by POT1.
- AMP + diphosphate + lauroyl-CoA → ATP + CoA + laurate in the peroxisome. fatty-acid--CoA ligase (dodecanoate) (reversible) (EC 6.2.1.3), encoded by FAA2.
- ATP + CoA + laurate → AMP + diphosphate + lauroyl-CoA in the peroxisome. fatty-acid--CoA ligase (dodecanoate) (EC 6.2.1.3), encoded by FAA2.
- lauroyl-CoA [peroxisome] + oxygen [peroxisome] + 8.547e-07 prot_A0A1G4MGK9 [cytoplasm] → hydrogen peroxide [peroxisome] + trans-dodec-2-enoyl-CoA [peroxisome]. acyl-CoA oxidase (dodecanoyl-CoA) (No1), encoded by POX1.
- 3-oxodecanoyl-CoA + CoA → acetyl-CoA + octanoyl-CoA in the peroxisome. acetyl-CoA C-acyltransferase (octanoyl-CoA) (EC 2.3.1.16), encoded by POT1.
- AMP + diphosphate + octanoyl-CoA → ATP + CoA + octanoate in the peroxisome. fatty-acid--CoA ligase (octanoate) (reversible) (EC 6.2.1.3), encoded by FAA2.
- ATP + CoA + octanoate → AMP + diphosphate + octanoyl-CoA in the peroxisome. fatty-acid--CoA ligase (octanoate) (EC 6.2.1.3), encoded by FAA2.
- octanoyl-CoA [peroxisome] + oxygen [peroxisome] + 8.547e-07 prot_A0A1G4MGK9 [cytoplasm] → hydrogen peroxide [peroxisome] + trans-oct-2-enoyl-CoA [peroxisome]. acyl-CoA oxidase (octanoyl-CoA) (No1), encoded by POX1.
- 3-oxolauroyl-CoA + CoA → acetyl-CoA + decanoyl-CoA in the peroxisome. acetyl-CoA C-acyltransferase (decanoyl-CoA) (EC 2.3.1.16), encoded by POT1.
- AMP + decanoyl-CoA + diphosphate → ATP + CoA + decanoate in the peroxisome. fatty-acid--CoA ligase (decanoate) (reversible) (EC 6.2.1.3), encoded by FAA2.
- ATP + CoA + decanoate → AMP + decanoyl-CoA + diphosphate in the peroxisome. fatty-acid--CoA ligase (decanoate) (EC 6.2.1.3), encoded by FAA2.
- decanoyl-CoA [peroxisome] + oxygen [peroxisome] + 8.547e-07 prot_A0A1G4MGK9 [cytoplasm] → hydrogen peroxide [peroxisome] + trans-dec-2-enoyl-CoA [peroxisome]. acyl-CoA oxidase (decanoyl-CoA) (No1), encoded by POX1.
- H+ + NADPH + acetoacetyl-ACP → NADP(+) + 3-hydroxybutanoyl-ACP in the mitochondrion. 3-oxoacyl-ACP reductase (3-hydroxybutanoyl-ACP) (EC 1.1.1.100), encoded by OAR1.
- H+ + NADPH + 3-oxo-hexanoyl-ACP → NADP(+) + 3-hydroxyhexanoyl-ACP in the mitochondrion. 3-oxoacyl-ACP reductase (3-hydroxyhexanoyl-ACP) (EC 1.1.1.100), encoded by OAR1.
- H+ + NADPH + 3-oxo-octanoyl-ACP → NADP(+) + 3-hydroxyoctanoyl-ACP in the mitochondrion. 3-oxoacyl-ACP reductase (3-hydroxyoctanoyl-ACP) (EC 1.1.1.100), encoded by OAR1.
- H+ + NADPH + trans-but-2-enoyl-ACP → NADP(+) + butanoyl-ACP in the mitochondrion. enoyl-ACP reductase (butanoyl-ACP) (EC 1.3.1.104), encoded by ETR1.
- H+ + NADPH + trans-hex-2-enoyl-ACP → NADP(+) + hexanoyl-ACP in the mitochondrion. enoyl-ACP reductase (hexanoyl-ACP) (EC 1.3.1.104), encoded by ETR1.
- H+ + NADPH + trans-oct-2-enoyl-ACP → NADP(+) + octanoyl-ACP in the mitochondrion. enoyl-ACP reductase (octanoyl-ACP) (EC 1.3.1.104), encoded by ETR1.
- CoA + acetoacetyl-CoA → 2 acetyl-CoA in the peroxisome. acetyl-CoA C-acyltransferase (acetyl-CoA) (EC 2.3.1.16), encoded by POT1.
- CoA + 3-oxohexanoyl-CoA → acetyl-CoA + butanoyl-CoA in the peroxisome. acetyl-CoA C-acyltransferase (butanoyl-CoA) (EC 2.3.1.16), encoded by POT1.
- oxygen [peroxisome] + butanoyl-CoA [peroxisome] + 8.547e-07 prot_A0A1G4MGK9 [cytoplasm] → hydrogen peroxide [peroxisome] + but-2-enoyl-CoA [peroxisome]. acyl-CoA oxidase (butanoyl-CoA) (No1), encoded by POX1.
- CoA + 3-oxooctanoyl-CoA → acetyl-CoA + hexanoyl-CoA in the peroxisome. acetyl-CoA C-acyltransferase (hexanoyl-CoA) (EC 2.3.1.16), encoded by POT1.
- oxygen [peroxisome] + hexanoyl-CoA [peroxisome] + 8.547e-07 prot_A0A1G4MGK9 [cytoplasm] → hydrogen peroxide [peroxisome] + trans-hex-2-enoyl-CoA [peroxisome]. acyl-CoA oxidase (hexanoyl-CoA) (No1), encoded by POX1.
- CoA + 3-oxoicosanoyl-CoA → acetyl-CoA + stearoyl-CoA in the peroxisome. acetyl-CoA C-acyltransferase (stearoyl-CoA) (EC 2.3.1.16), encoded by POT1.
- AMP + diphosphate + stearoyl-CoA → ATP + CoA + stearate in the peroxisome. fatty-acid--CoA ligase (octadecanoate), peroxisome (reversible) (EC 6.2.1.3), encoded by FAA2.
- ATP + CoA + stearate → AMP + diphosphate + stearoyl-CoA in the peroxisome. fatty-acid--CoA ligase (octadecanoate), peroxisome (EC 6.2.1.3), encoded by FAA2.
- oxygen [peroxisome] + stearoyl-CoA [peroxisome] + 8.547e-07 prot_A0A1G4MGK9 [cytoplasm] → hydrogen peroxide [peroxisome] + trans-octadec-2-enoyl-CoA [peroxisome]. acyl-CoA oxidase (octadecanoyl-CoA) (No1), encoded by POX1.
- CoA + 3-oxodocosanoyl-CoA → acetyl-CoA + icosanoyl-CoA in the peroxisome. acetyl-CoA C-acyltransferase (icosanoyl-CoA) (EC 2.3.1.16), encoded by POT1.
- oxygen [peroxisome] + icosanoyl-CoA [peroxisome] + 8.547e-07 prot_A0A1G4MGK9 [cytoplasm] → hydrogen peroxide [peroxisome] + trans-icos-2-enoyl-CoA [peroxisome]. acyl-CoA oxidase (icosanoyl-CoA) (No1), encoded by POX1.
- CoA + 3-oxotetracosanoyl-CoA → acetyl-CoA + docosanoyl-CoA in the peroxisome. acetyl-CoA C-acyltransferase (docosanoyl-CoA) (EC 2.3.1.16), encoded by POT1.
- oxygen [peroxisome] + docosanoyl-CoA [peroxisome] + 8.547e-07 prot_A0A1G4MGK9 [cytoplasm] → hydrogen peroxide [peroxisome] + trans-docos-2-enoyl-CoA [peroxisome]. acyl-CoA oxidase (docosanoyl-CoA) (No1), encoded by POX1.
- CoA + 3-oxo-cis-hexadec-9-enoyl-CoA → acetyl-CoA + cis-tetradec-7-enoyl-CoA in the peroxisome. acetyl-CoA C-acyltransferase (cis-tetradec-7-enoyl-CoA) (EC 2.3.1.16), encoded by POT1.
- oxygen [peroxisome] + cis-tetradec-7-enoyl-CoA [peroxisome] + 8.547e-07 prot_A0A1G4MGK9 [cytoplasm] → hydrogen peroxide [peroxisome] + trans-2,cis-7-tetradecadienoyl-CoA [peroxisome]. acyl-CoA oxidase (cis-tetradec-7-enoyl-CoA) (No1), encoded by POX1.
- CoA + 3-oxo-cis-tetradec-7-enoyl-CoA → acetyl-CoA + cis-dodec-5-enoyl-CoA in the peroxisome. acetyl-CoA C-acyltransferase (cis-dodec-5-enoyl-CoA) (EC 2.3.1.16), encoded by POT1.
- oxygen [peroxisome] + cis-dodec-5-enoyl-CoA [peroxisome] + 8.547e-07 prot_A0A1G4MGK9 [cytoplasm] → hydrogen peroxide [peroxisome] + trans-2,cis-5-dodecadienoyl-CoA [peroxisome]. acyl-CoA oxidase (cis-dodec-5-enoyl-CoA) (No1), encoded by POX1.
- CoA + 3-oxo-cis-dodec-5-enoyl-CoA → acetyl-CoA + cis-dec-3-enoyl-CoA in the peroxisome. acetyl-CoA C-acyltransferase (cis-dec-3-enoyl-CoA) (EC 2.3.1.16), encoded by POT1.
- CoA + 3-oxo-cis-octadec-9-enoyl-CoA → acetyl-CoA + cis-hexadec-7-enoyl-CoA in the peroxisome. acetyl-CoA C-acyltransferase (cis-hexadec-7-enoyl-CoA) (EC 2.3.1.16), encoded by POT1.
- oxygen [peroxisome] + cis-hexadec-7-enoyl-CoA [peroxisome] + 8.547e-07 prot_A0A1G4MGK9 [cytoplasm] → hydrogen peroxide [peroxisome] + trans-2,cis-7-hexadecadienoyl-CoA [peroxisome]. acyl-CoA oxidase (cis-hexadec-7-enoyl-CoA) (No1), encoded by POX1.
- CoA + 3-oxo-cis-hexadec-7-enoyl-CoA → acetyl-CoA + cis-tetradec-5-enoyl-CoA in the peroxisome. acetyl-CoA C-acyltransferase (cis-tetradec-5-enoyl-CoA) (EC 2.3.1.16), encoded by POT1.
- oxygen [peroxisome] + cis-tetradec-5-enoyl-CoA [peroxisome] + 8.547e-07 prot_A0A1G4MGK9 [cytoplasm] → hydrogen peroxide [peroxisome] + trans-2,cis-5-tetradecadienoyl-CoA [peroxisome]. acyl-CoA oxidase (cis-tetradec-5-enoyl-CoA) (No1), encoded by POX1.
- CoA + 3-oxo-cis-tetradec-5-enoyl-CoA → acetyl-CoA + cis-dodec-3-enoyl-CoA in the peroxisome. acetyl-CoA C-acyltransferase (cis-dodec-3-enoyl-CoA) (EC 2.3.1.16), encoded by POT1.
- hexacosanoyl-CoA [peroxisome] + oxygen [peroxisome] + 8.547e-07 prot_A0A1G4MGK9 [cytoplasm] → hydrogen peroxide [peroxisome] + trans-hexacos-2-enoyl-CoA [peroxisome]. acyl-CoA oxidase (hexacosanoyl-CoA) (No1), encoded by POX1.
- 2 acetyl-CoA → acetoacetyl-CoA + CoA in the cytoplasm. acetyl-CoA C-acetyltransferase (EC 2.3.1.9), encoded by ERG10.
- acetoacetyl-CoA + CoA → 2 acetyl-CoA in the cytoplasm. acetyl-CoA C-acetyltransferase (reversible) (EC 2.3.1.9), encoded by ERG10.
- acetyl-CoA + ATP + bicarbonate → ADP + H+ + malonyl-CoA + phosphate in the cytoplasm. acetyl-CoA carboxylase, reaction (EC 6.3.4.14), encoded by BPL1 and ACC1.
- acetyl-CoA + 21 H+ + 7 malonyl-CoA + 14 NADPH + 2.3148e-06 prot_A0A1G4MD45 + 2.3148e-06 prot_A0A1G4MDX6 → 7 CO2 + 7 CoA + 7 H2O + 14 NADP(+) + palmitoyl-CoA in the cytoplasm. fatty-acyl-CoA synthase (n-C16:0CoA) (No1), encoded by FAS1 and FAS2.
- acetyl-CoA + 24 H+ + 8 malonyl-CoA + 16 NADPH + 2.3148e-06 prot_A0A1G4MD45 + 2.3148e-06 prot_A0A1G4MDX6 → 8 CO2 + 8 CoA + 8 H2O + 16 NADP(+) + stearoyl-CoA in the cytoplasm. fatty-acyl-CoA synthase (n-C18:0CoA) (No1), encoded by FAS1 and FAS2.
- 2 acetyl-CoA → acetoacetyl-CoA + CoA in the mitochondrion. acetyl-CoA C-acetyltransferase (EC 2.3.1.9), encoded by ERG10.
- acetoacetyl-CoA + CoA → 2 acetyl-CoA in the mitochondrion. acetyl-CoA C-acetyltransferase (reversible) (EC 2.3.1.9), encoded by ERG10.
- acetyl-CoA + ATP + bicarbonate → ADP + H+ + malonyl-CoA + phosphate in the mitochondrion. acetyl-Coa carboxylase (EC 6.3.4.14, 6.4.1.2), encoded by HFA1.
- H+ + NADPH + trans-tetradec-2-enoyl-CoA → myristoyl-CoA + NADP(+) in the endoplasmic reticulum membrane. trans-2-enoyl-CoA reductase (n-C14:0CoA) (EC 1.3.1.93), encoded by TSC13.
- myristoyl-CoA + AMP + diphosphate → CoA + ATP + myristate in the endoplasmic reticulum membrane. fatty-acid--CoA ligase (tetradecanoate), ER membrane (reversible) (EC 6.2.1.3), encoded by FAA4 or FAA1.
- CoA + ATP + myristate → myristoyl-CoA + AMP + diphosphate in the endoplasmic reticulum membrane. fatty-acid--CoA ligase (tetradecanoate), ER membrane (EC 6.2.1.3), encoded by FAA4 or FAA1.
- H+ + NADPH + trans-hexadec-2-enoyl-CoA → palmitoyl-CoA + NADP(+) in the endoplasmic reticulum membrane. trans-2-enoyl-CoA reductase (n-C16:0CoA) (EC 1.3.1.93), encoded by TSC13.
- palmitoyl-CoA + AMP + diphosphate → CoA + ATP + palmitate in the endoplasmic reticulum membrane. fatty-acid--CoA ligase (hexadecanoate), ER membrane (reversible) (EC 6.2.1.3), encoded by FAA4 or FAA1.
- CoA + ATP + palmitate → palmitoyl-CoA + AMP + diphosphate in the endoplasmic reticulum membrane. fatty-acid--CoA ligase (hexadecanoate), ER membrane (EC 6.2.1.3), encoded by FAA4 or FAA1.
- malonyl-CoA [endoplasmic reticulum membrane] + H+ [endoplasmic reticulum membrane] + palmitoyl-CoA [endoplasmic reticulum membrane] + 0.00010288 prot_A0A1G4MHC4 [cytoplasm] → CO2 [endoplasmic reticulum membrane] + CoA [endoplasmic reticulum membrane] + 3-oxooctadecanoyl-CoA [endoplasmic reticulum membrane]. elongase II (3-oxooctadecanoyl-CoA) (No1), encoded by ELO2.
- H+ [endoplasmic reticulum membrane] + palmitoyl-CoA [endoplasmic reticulum membrane] + oxygen [endoplasmic reticulum membrane] + NADH [endoplasmic reticulum membrane] + 0.00055556 prot_A0A1G4M9T2 [cytoplasm] → 2 H2O [endoplasmic reticulum membrane] + palmitoleoyl-CoA(4-) [endoplasmic reticulum membrane] + NAD [endoplasmic reticulum membrane]. palmitoyl-CoA desaturase (n-C16:0CoA -> n-C16:1CoA), ER membrane (No1), encoded by OLE1.
- palmitoleoyl-CoA(4-) + AMP + diphosphate → CoA + ATP + palmitoleate in the endoplasmic reticulum membrane. fatty-acid--CoA ligase (hexadecenoate), ER membrane (reversible) (EC 6.2.1.3), encoded by FAA4 or FAA1.
- CoA + ATP + palmitoleate → palmitoleoyl-CoA(4-) + AMP + diphosphate in the endoplasmic reticulum membrane. fatty-acid--CoA ligase (hexadecenoate), ER membrane (EC 6.2.1.3), encoded by FAA4 or FAA1.
- H+ + NADPH + trans-octadec-2-enoyl-CoA → stearoyl-CoA + NADP(+) in the endoplasmic reticulum membrane. trans-2-enoyl-CoA reductase (n-C18:0CoA) (EC 1.3.1.93), encoded by TSC13.
- stearoyl-CoA + AMP + diphosphate → CoA + ATP + stearate in the endoplasmic reticulum membrane. fatty-acid--CoA ligase (octadecanoate), ER membrane (reversible) (EC 6.2.1.3), encoded by FAA4 or FAA1.
- CoA + ATP + stearate → stearoyl-CoA + AMP + diphosphate in the endoplasmic reticulum membrane. fatty-acid--CoA ligase (octadecanoate), ER membrane (EC 6.2.1.3), encoded by FAA4 or FAA1.
- malonyl-CoA + H+ + stearoyl-CoA → pmet_r_2157 in the endoplasmic reticulum membrane. elongase II or III (3-oxoicosanoyl-CoA) (arm), encoded by ELO2 or ELO3.
- 0.00010288 prot_A0A1G4MHC4 [cytoplasm] + pmet_r_2157 [endoplasmic reticulum membrane] → CO2 [endoplasmic reticulum membrane] + CoA [endoplasmic reticulum membrane] + 3-oxoicosanoyl-CoA [endoplasmic reticulum membrane]. elongase II or III (3-oxoicosanoyl-CoA) (No1), encoded by ELO2.
- pmet_r_2157 [endoplasmic reticulum membrane] + 0.00010288 prot_A0A1G4MDB4 [cytoplasm] → CO2 [endoplasmic reticulum membrane] + CoA [endoplasmic reticulum membrane] + 3-oxoicosanoyl-CoA [endoplasmic reticulum membrane]. elongase II or III (3-oxoicosanoyl-CoA) (No2), encoded by ELO3.
- H+ [endoplasmic reticulum membrane] + stearoyl-CoA [endoplasmic reticulum membrane] + oxygen [endoplasmic reticulum membrane] + NADH [endoplasmic reticulum membrane] + 0.00079365 prot_A0A1G4M9T2 [cytoplasm] → 2 H2O [endoplasmic reticulum membrane] + NAD [endoplasmic reticulum membrane] + oleoyl-CoA [endoplasmic reticulum membrane]. stearoyl-CoA desaturase (n-C18:0CoA -> n-C18:1CoA), ER membrane (No1), encoded by OLE1.
- oleoyl-CoA + AMP + diphosphate → CoA + ATP + oleate in the endoplasmic reticulum membrane. fatty-acid--CoA ligase (octadecenoate), ER membrane (reversible) (EC 6.2.1.3), encoded by FAA4 or FAA1.
- CoA + ATP + oleate → oleoyl-CoA + AMP + diphosphate in the endoplasmic reticulum membrane. fatty-acid--CoA ligase (octadecenoate), ER membrane (EC 6.2.1.3), encoded by FAA4 or FAA1.
- H+ + NADPH + trans-icos-2-enoyl-CoA → icosanoyl-CoA + NADP(+) in the endoplasmic reticulum membrane. trans-2-enoyl-CoA reductase (n-C20:0CoA) (EC 1.3.1.93), encoded by TSC13.
- malonyl-CoA + H+ + icosanoyl-CoA → pmet_r_2158 in the endoplasmic reticulum membrane. elongase II or III (3-oxodocosanoyl-CoA) (arm), encoded by ELO2 or ELO3.
- 0.00010288 prot_A0A1G4MHC4 [cytoplasm] + pmet_r_2158 [endoplasmic reticulum membrane] → CO2 [endoplasmic reticulum membrane] + CoA [endoplasmic reticulum membrane] + 3-oxodocosanoyl-CoA [endoplasmic reticulum membrane]. elongase II or III (3-oxodocosanoyl-CoA) (No1), encoded by ELO2.
- 0.00010288 prot_A0A1G4MDB4 [cytoplasm] + pmet_r_2158 [endoplasmic reticulum membrane] → CO2 [endoplasmic reticulum membrane] + CoA [endoplasmic reticulum membrane] + 3-oxodocosanoyl-CoA [endoplasmic reticulum membrane]. elongase II or III (3-oxodocosanoyl-CoA) (No2), encoded by ELO3.
- H+ + NADPH + trans-docos-2-enoyl-CoA → docosanoyl-CoA + NADP(+) in the endoplasmic reticulum membrane. trans-2-enoyl-CoA reductase (n-C22:0CoA) (EC 1.3.1.93), encoded by TSC13.
- malonyl-CoA + H+ + docosanoyl-CoA → pmet_r_2159 in the endoplasmic reticulum membrane. elongase II or III (3-oxotetracosanoyl-CoA) (arm), encoded by ELO2 or ELO3.
- 0.00010288 prot_A0A1G4MHC4 [cytoplasm] + pmet_r_2159 [endoplasmic reticulum membrane] → CO2 [endoplasmic reticulum membrane] + CoA [endoplasmic reticulum membrane] + 3-oxotetracosanoyl-CoA [endoplasmic reticulum membrane]. elongase II or III (3-oxotetracosanoyl-CoA) (No1), encoded by ELO2.
- 0.00010288 prot_A0A1G4MDB4 [cytoplasm] + pmet_r_2159 [endoplasmic reticulum membrane] → CO2 [endoplasmic reticulum membrane] + CoA [endoplasmic reticulum membrane] + 3-oxotetracosanoyl-CoA [endoplasmic reticulum membrane]. elongase II or III (3-oxotetracosanoyl-CoA) (No2), encoded by ELO3.
- H+ + NADPH + trans-tetracos-2-enoyl-CoA → tetracosanoyl-CoA + NADP(+) in the endoplasmic reticulum membrane. trans-2-enoyl-CoA reductase (n-C24:0CoA) (EC 1.3.1.93), encoded by TSC13.
- malonyl-CoA [endoplasmic reticulum membrane] + H+ [endoplasmic reticulum membrane] + tetracosanoyl-CoA [endoplasmic reticulum membrane] + 0.00010288 prot_A0A1G4MDB4 [cytoplasm] → CO2 [endoplasmic reticulum membrane] + CoA [endoplasmic reticulum membrane] + 3-oxohexacosanoyl-CoA [endoplasmic reticulum membrane]. elongase III (3-oxohexacosanoyl-CoA) (No1), encoded by ELO3.
- H+ + NADPH + trans-hexacos-2-enoyl-CoA → NADP(+) + hexacosanoyl-CoA in the endoplasmic reticulum membrane. trans-2-enoyl-CoA reductase (n-C26:0CoA) (EC 1.3.1.93), encoded by TSC13.
- CoA + ATP + laurate → lauroyl-CoA + AMP + diphosphate in the endoplasmic reticulum membrane. fatty-acid--CoA ligase (dodecanoate), ER membrane (EC 6.2.1.3), encoded by FAA1.
- lauroyl-CoA + AMP + diphosphate → CoA + ATP + laurate in the endoplasmic reticulum membrane. fatty-acid--CoA ligase (dodecanoate), ER membrane (reversible) (EC 6.2.1.3), encoded by FAA1.
- CoA + ATP + laurate → diphosphate + AMP + lauroyl-CoA in the lipid particle. fatty-acid--CoA ligase (dodecanoate), lipid particle (EC 6.2.1.3), encoded by FAA1.
- diphosphate + AMP + lauroyl-CoA → CoA + ATP + laurate in the lipid particle. fatty-acid--CoA ligase (dodecanoate), lipid particle (reversible) (EC 6.2.1.3), encoded by FAA1.
- CoA + ATP + myristate → diphosphate + AMP + myristoyl-CoA in the lipid particle. fatty-acid--CoA ligase (tetradecanoate), lipid particle (EC 6.2.1.3), encoded by FAA4 or FAA1.
- diphosphate + AMP + myristoyl-CoA → CoA + ATP + myristate in the lipid particle. fatty-acid--CoA ligase (tetradecanoate), lipid particle (reversible) (EC 6.2.1.3), encoded by FAA4 or FAA1.
- CoA + ATP + palmitate → diphosphate + AMP + palmitoyl-CoA in the lipid particle. fatty-acid--CoA ligase (hexadecanoate), lipid particle (EC 6.2.1.3), encoded by FAA4 or FAA1.
- diphosphate + AMP + palmitoyl-CoA → CoA + ATP + palmitate in the lipid particle. fatty-acid--CoA ligase (hexadecanoate), lipid particle (reversible) (EC 6.2.1.3), encoded by FAA4 or FAA1.
- CoA + ATP + palmitoleate → diphosphate + AMP + palmitoleoyl-CoA(4-) in the lipid particle. fatty-acid--CoA ligase (hexadecenoate), lipid particle (EC 6.2.1.3), encoded by FAA4 or FAA1.
- diphosphate + AMP + palmitoleoyl-CoA(4-) → CoA + ATP + palmitoleate in the lipid particle. fatty-acid--CoA ligase (hexadecenoate), lipid particle (reversible) (EC 6.2.1.3), encoded by FAA4 or FAA1.
- CoA + ATP + stearate → diphosphate + AMP + stearoyl-CoA in the lipid particle. fatty-acid--CoA ligase (octadecanoate), lipid particle (EC 6.2.1.3), encoded by FAA4 or FAA1.
- diphosphate + AMP + stearoyl-CoA → CoA + ATP + stearate in the lipid particle. fatty-acid--CoA ligase (octadecanoate), lipid particle (reversible) (EC 6.2.1.3), encoded by FAA4 or FAA1.
- CoA + ATP + oleate → diphosphate + AMP + oleoyl-CoA in the lipid particle. fatty-acid--CoA ligase (octadecenoate), lipid particle (EC 6.2.1.3), encoded by FAA4 or FAA1.
- diphosphate + AMP + oleoyl-CoA → CoA + ATP + oleate in the lipid particle. fatty-acid--CoA ligase (octadecenoate), lipid particle (reversible) (EC 6.2.1.3), encoded by FAA4 or FAA1.
- ATP + CoA + palmitoleate → AMP + diphosphate + palmitoleoyl-CoA(4-) in the peroxisome. fatty-acid--CoA ligase (hexadecenoate), peroxisome (EC 6.2.1.3), encoded by FAA2.
- AMP + diphosphate + palmitoleoyl-CoA(4-) → ATP + CoA + palmitoleate in the peroxisome. fatty-acid--CoA ligase (hexadecenoate), peroxisome (reversible) (EC 6.2.1.3), encoded by FAA2.
- oxygen [peroxisome] + palmitoleoyl-CoA(4-) [peroxisome] + 8.547e-07 prot_A0A1G4MGK9 [cytoplasm] → hydrogen peroxide [peroxisome] + trans-2,cis-9-hexadecadienoyl-CoA [peroxisome]. acyl-CoA oxidase (palmitoleoyl-CoA) (No1), encoded by POX1.
- ATP + CoA + oleate → AMP + diphosphate + oleoyl-CoA in the peroxisome. fatty-acid--CoA ligase (octadecenoate), peroxisome (EC 6.2.1.3), encoded by FAA2.
- AMP + diphosphate + oleoyl-CoA → ATP + CoA + oleate in the peroxisome. fatty-acid--CoA ligase (octadecenoate), peroxisome (reversible) (EC 6.2.1.3), encoded by FAA2.
- oleoyl-CoA [peroxisome] + oxygen [peroxisome] + 8.547e-07 prot_A0A1G4MGK9 [cytoplasm] → hydrogen peroxide [peroxisome] + trans-2,cis-9-octadecadienoyl-CoA [peroxisome]. acyl-CoA oxidase (oleoyl-CoA) (No1), encoded by POX1.
- ATP + CoA + arachidate → AMP + diphosphate + icosanoyl-CoA in the cell envelope. fatty-acid--CoA ligase (arachidate), cell envelope (EC 6.2.1.3), encoded by FAA3.
- AMP + diphosphate + icosanoyl-CoA → ATP + CoA + arachidate in the cell envelope. fatty-acid--CoA ligase (arachidate), cell envelope (reversible) (EC 6.2.1.3), encoded by FAA3.
- ATP + CoA + behenate → AMP + diphosphate + docosanoyl-CoA in the cell envelope. fatty-acid--CoA ligase (behenate), cell envelope (EC 6.2.1.3), encoded by FAA3.
- AMP + diphosphate + docosanoyl-CoA → ATP + CoA + behenate in the cell envelope. fatty-acid--CoA ligase (behenate), cell envelope (reversible) (EC 6.2.1.3), encoded by FAA3.
- ATP + CoA + lignoceric acid → AMP + diphosphate + tetracosanoyl-CoA in the cell envelope. fatty-acid--CoA ligase (lignoceric acid), cell envelope (EC 6.2.1.3), encoded by FAA3.
- AMP + diphosphate + tetracosanoyl-CoA → ATP + CoA + lignoceric acid in the cell envelope. fatty-acid--CoA ligase (lignoceric acid), cell envelope (reversible) (EC 6.2.1.3), encoded by FAA3.
- ATP + CoA + cerotic acid → AMP + diphosphate + hexacosanoyl-CoA in the cell envelope. fatty-acid--CoA ligase (cerotic acid), cell envelope (EC 6.2.1.3), encoded by FAA3.
- AMP + diphosphate + hexacosanoyl-CoA → ATP + CoA + cerotic acid in the cell envelope. fatty-acid--CoA ligase (cerotic acid), cell envelope (reversible) (EC 6.2.1.3), encoded by FAA3.
- (S)-3-hydroxytetradecanoyl-CoA [endoplasmic reticulum membrane] + 1.382e-10 prot_A0A1G4MA97 [cytoplasm] → H2O [endoplasmic reticulum membrane] + trans-tetradec-2-enoyl-CoA [endoplasmic reticulum membrane]. B-hydroxyacyl-CoA dehydratase (trans-tetradec-2-enoyl-CoA) (No1), encoded by PHS1.
- H2O [endoplasmic reticulum membrane] + trans-tetradec-2-enoyl-CoA [endoplasmic reticulum membrane] + 1.382e-10 prot_A0A1G4MA97 [cytoplasm] → (S)-3-hydroxytetradecanoyl-CoA [endoplasmic reticulum membrane]. B-hydroxyacyl-CoA dehydratase (trans-tetradec-2-enoyl-CoA) (reversible) (No1), encoded by PHS1.
- (S)-3-hydroxypalmitoyl-CoA [endoplasmic reticulum membrane] + 1.382e-10 prot_A0A1G4MA97 [cytoplasm] → H2O [endoplasmic reticulum membrane] + trans-hexadec-2-enoyl-CoA [endoplasmic reticulum membrane]. B-hydroxyacyl-CoA dehydratase (trans-hexadec-2-enoyl-CoA) (No1), encoded by PHS1.
- H2O [endoplasmic reticulum membrane] + trans-hexadec-2-enoyl-CoA [endoplasmic reticulum membrane] + 1.382e-10 prot_A0A1G4MA97 [cytoplasm] → (S)-3-hydroxypalmitoyl-CoA [endoplasmic reticulum membrane]. B-hydroxyacyl-CoA dehydratase (trans-hexadec-2-enoyl-CoA) (reversible) (No1), encoded by PHS1.
- 3-hydroxyoctadecanoyl-CoA [endoplasmic reticulum membrane] + 1.382e-10 prot_A0A1G4MA97 [cytoplasm] → H2O [endoplasmic reticulum membrane] + trans-octadec-2-enoyl-CoA [endoplasmic reticulum membrane]. B-hydroxyacyl-CoA dehydratase (trans-octadec-2-enoyl-CoA) (No1), encoded by PHS1.
- H2O [endoplasmic reticulum membrane] + trans-octadec-2-enoyl-CoA [endoplasmic reticulum membrane] + 1.382e-10 prot_A0A1G4MA97 [cytoplasm] → 3-hydroxyoctadecanoyl-CoA [endoplasmic reticulum membrane]. B-hydroxyacyl-CoA dehydratase (trans-octadec-2-enoyl-CoA) (reversible) (No1), encoded by PHS1.
- 3-hydroxyicosanoyl-CoA [endoplasmic reticulum membrane] + 1.382e-10 prot_A0A1G4MA97 [cytoplasm] → H2O [endoplasmic reticulum membrane] + trans-icos-2-enoyl-CoA [endoplasmic reticulum membrane]. B-hydroxyacyl-CoA dehydratase (trans-icos-2-enoyl-CoA) (No1), encoded by PHS1.
- H2O [endoplasmic reticulum membrane] + trans-icos-2-enoyl-CoA [endoplasmic reticulum membrane] + 1.382e-10 prot_A0A1G4MA97 [cytoplasm] → 3-hydroxyicosanoyl-CoA [endoplasmic reticulum membrane]. B-hydroxyacyl-CoA dehydratase (trans-icos-2-enoyl-CoA) (reversible) (No1), encoded by PHS1.
- 3-hydroxydocosanoyl-CoA [endoplasmic reticulum membrane] + 1.382e-10 prot_A0A1G4MA97 [cytoplasm] → H2O [endoplasmic reticulum membrane] + trans-docos-2-enoyl-CoA [endoplasmic reticulum membrane]. B-hydroxyacyl-CoA dehydratase (trans-docos-2-enoyl-CoA) (No1), encoded by PHS1.
- H2O [endoplasmic reticulum membrane] + trans-docos-2-enoyl-CoA [endoplasmic reticulum membrane] + 1.382e-10 prot_A0A1G4MA97 [cytoplasm] → 3-hydroxydocosanoyl-CoA [endoplasmic reticulum membrane]. B-hydroxyacyl-CoA dehydratase (trans-docos-2-enoyl-CoA) (reversible) (No1), encoded by PHS1.
- 3-hydroxytetracosanoyl-CoA [endoplasmic reticulum membrane] + 1.382e-10 prot_A0A1G4MA97 [cytoplasm] → H2O [endoplasmic reticulum membrane] + trans-tetracos-2-enoyl-CoA [endoplasmic reticulum membrane]. B-hydroxyacyl-CoA dehydratase (trans-tetracos-2-enoyl-CoA) (No1), encoded by PHS1.
- H2O [endoplasmic reticulum membrane] + trans-tetracos-2-enoyl-CoA [endoplasmic reticulum membrane] + 1.382e-10 prot_A0A1G4MA97 [cytoplasm] → 3-hydroxytetracosanoyl-CoA [endoplasmic reticulum membrane]. B-hydroxyacyl-CoA dehydratase (trans-tetracos-2-enoyl-CoA) (reversible) (No1), encoded by PHS1.
- (S)-3-hydroxyhexacosanoyl-CoA [endoplasmic reticulum membrane] + 1.382e-10 prot_A0A1G4MA97 [cytoplasm] → H2O [endoplasmic reticulum membrane] + trans-hexacos-2-enoyl-CoA [endoplasmic reticulum membrane]. B-hydroxyacyl-CoA dehydratase (trans-hexacos-2-enoyl-CoA) (No1), encoded by PHS1.
- H2O [endoplasmic reticulum membrane] + trans-hexacos-2-enoyl-CoA [endoplasmic reticulum membrane] + 1.382e-10 prot_A0A1G4MA97 [cytoplasm] → (S)-3-hydroxyhexacosanoyl-CoA [endoplasmic reticulum membrane]. B-hydroxyacyl-CoA dehydratase (trans-hexacos-2-enoyl-CoA) (reversible) (No1), encoded by PHS1.

Genes: POT1, ERG10, HFA1, BPL1, ACC1, FAA2, OAR1, ETR1, TSC13, FAA1, FAA4, FAA3, POX1, FAS1, FAS2, ELO2, ELO3, PHS1, OLE1